# Lysine degradation - Escherichia coli BL21(DE3)
KEGG pathway ebl00310
Organism: Escherichia coli BL21(DE3) (Prokaryotes > Bacteria > Enterobacteria > Escherichia)
Projected from a reference pathway through KEGG orthologs, so not all of it need apply to this organism.
Class: Metabolism > Amino acid metabolism

## Lysine degradation, bacteria, L-lysine => succinate (module M00956, complete in this genome)
1) L-Lysine => Cadaverine. L-Lysine <=> Cadaverine + CO2 (R00462, EC 4.1.1.18). Catalysed by lysine decarboxylase: ldcC (ECD_00184), cadA (ECD_04002).
2) Cadaverine => 5-Aminopentanal. Cadaverine + 2-Oxoglutarate <=> 5-Aminopentanal + L-Glutamate (R12214, EC 2.6.1.82). Catalysed by putrescine aminotransferase: patA (ECD_02942).
3) 5-Aminopentanal => 5-Aminopentanoate. 5-Aminopentanal + NAD+ + H2O <=> 5-Aminopentanoate + NADH + H+ (R12215, EC 1.2.1.19). Catalysed by aminobutyraldehyde dehydrogenase: patD (ECD_01401).
4) 5-Aminopentanoate <=> 5-Oxopentanoate. 5-Aminopentanoate + 2-Oxoglutarate <=> 5-Oxopentanoate + L-Glutamate (R02274, EC 2.6.1.48). Catalysed by 4-aminobutyrate aminotransferase / (S)-3-amino-2-methylpropionate transaminase / 5-aminovalerate transaminase: gabT (ECD_02518).
5) 5-Oxopentanoate <=> Glutarate. 5-Oxopentanoate + NAD+ + H2O <=> Glutarate + NADH + H+ (R02401, EC 1.2.1.20). Catalysed by succinate-semialdehyde dehydrogenase / glutarate-semialdehyde dehydrogenase: gabD (ECD_02517).
6) Glutarate + 2-Oxoglutarate => (S)-2-Hydroxyglutarate + Succinate. Glutarate + 2-Oxoglutarate + Oxygen <=> (S)-2-Hydroxyglutarate + Succinate + CO2 (R12216, EC 1.14.11.64). Catalysed by glutarate dioxygenase: csiD (ECD_02515).
7) (S)-2-Hydroxyglutarate => 2-Oxoglutarate. (S)-2-Hydroxyglutarate + Quinone <=> 2-Oxoglutarate + Hydroquinone (R12217, EC 1.1.5.13). Catalysed by (S)-2-hydroxyglutarate dehydrogenase: lhgO (ECD_02516).

## Lysine degradation, bacteria, L-lysine => glutarate => succinate/acetyl-CoA (module M00957, partly present)
1) L-Lysine => 5-Aminopentanamide. Reaction R00449. No gene is listed for this step.
2) 5-Aminopentanamide => 5-Aminopentanoate. Reaction R02273. No gene is listed for this step.
3) 5-Aminopentanoate <=> 5-Oxopentanoate. Reaction R02274 (gabT), as in step 4 of module M00956.
4) 5-Oxopentanoate <=> Glutarate. Reaction R02401 (gabD), as in step 5 of module M00956.
5) Glutarate + 2-Oxoglutarate => (S)-2-Hydroxyglutarate + Succinate. Reaction R12216 (csiD), as in step 6 of module M00956.
6) (S)-2-Hydroxyglutarate => 2-Oxoglutarate. Reaction R12217 (lhgO), as in step 7 of module M00956.
7) From the product of step 4: Glutarate => Glutaryl-CoA. Reaction R13035. No gene is listed for this step.
8) Glutaryl-CoA => Crotonoyl-CoA. Reaction R02488. No gene is listed for this step.
9) Crotonoyl-CoA => (S)-3-Hydroxybutanoyl-CoA. (S)-3-Hydroxybutanoyl-CoA <=> Crotonoyl-CoA + H2O (R03026, EC 4.2.1.17). Catalysed by 3-hydroxyacyl-CoA dehydrogenase / enoyl-CoA hydratase / 3-hydroxybutyryl-CoA epimerase: fadJ (ECD_02265); 3-hydroxyacyl-CoA dehydrogenase / enoyl-CoA hydratase / 3-hydroxybutyryl-CoA epimerase / enoyl-CoA isomerase: fadB (ECD_03737).
10) (S)-3-Hydroxybutanoyl-CoA <=> Acetoacetyl-CoA. (S)-3-Hydroxybutanoyl-CoA + NAD+ <=> Acetoacetyl-CoA + NADH + H+ (R01975, EC 1.1.1.35). Catalysed by 3-hydroxyacyl-CoA dehydrogenase / enoyl-CoA hydratase / 3-hydroxybutyryl-CoA epimerase: fadJ; 3-hydroxyacyl-CoA dehydrogenase / enoyl-CoA hydratase / 3-hydroxybutyryl-CoA epimerase / enoyl-CoA isomerase: fadB.
11) Acetoacetyl-CoA => Acetyl-CoA. 2 Acetyl-CoA <=> CoA + Acetoacetyl-CoA (R00238, EC 2.3.1.9). Catalysed by acetyl-CoA C-acetyltransferase: atoB (ECD_02151), yqeF (ECD_02692).

## Further reactions
  L-Lysine <=> D-Lysine (R00460, EC 5.1.1.10). Catalysed by amino-acid racemase: ygeA (ECD_02688).
  2-Oxoadipate => (R)-2-Hydroxyglutarate. 2-Oxoadipate + Oxygen <=> (R)-2-Hydroxyglutarate + CO2 (R13011, EC 1.13.11.93). Catalysed by 2-oxoadipate dioxygenase/decarboxylase: ydcJ (ECD_01380).
  [Dihydrolipoyllysine-residue succinyltransferase] S-glutaryldihydrolipoyllysine => Glutaryl-CoA. Glutaryl-CoA + Enzyme N6-(dihydrolipoyl)lysine <=> CoA + [Dihydrolipoyllysine-residue succinyltransferase] S-glutaryldihydrolipoyllysine (R02571, EC 2.3.1.61). Catalysed by 2-oxoglutarate dehydrogenase E2 component (dihydrolipoamide succinyltransferase): sucB (ECD_00686).
  Enzyme N6-(dihydrolipoyl)lysine => Enzyme N6-(lipoyl)lysine. Enzyme N6-(dihydrolipoyl)lysine + NAD+ <=> Enzyme N6-(lipoyl)lysine + NADH + H+ (R07618, EC 1.8.1.4). Catalysed by dihydrolipoyl dehydrogenase: lpd (ECD_00115).
  Acetoacetate + Butanoyl-CoA => Acetoacetyl-CoA. Butanoyl-CoA + Acetoacetate <=> Butanoic acid + Acetoacetyl-CoA (R01365, EC 2.8.3.9). Catalysed by acetate CoA/acetoacetate CoA-transferase alpha subunit: atoD (ECD_02148); acetate CoA/acetoacetate CoA-transferase beta subunit: atoA (ECD_02149).

## Modules complete in this genome
  Lysine degradation, bacteria, L-lysine => succinate (M00956)
